pyridoxal 5'-phosphate salvage II (plants)

Organism: Medicago truncatula
Source: MtruncatulaCyc table of 20230103 (computationally predicted pathway/genome database)

Identifier: PWY-7204
Synonyms: vitamin B6 salvage (plants)
Pathway class: Vitamin B6 Biosynthesis
Evidence in the reference record: computational

Summary (from the reference record of this pathway):
Vitamin B6 is a group term for pyridoxal (PL), pyridoxine (PN), pyridoxamine (PM) and their 5'-phosphorylated derivatives pyridoxal 5'-phosphate (PLP), pyridoxine 5'-phosphate (PNP) and pyridoxamine 5'-phosphate (PMP) which are also referred to as vitamers. Plants, fungi and bacteria possess the biosynthetic capability to produce vitamin B6 via a de novo PLP biosynthesis [PMID 17822383] however auxotrophic organisms such as mammalians require the external uptake of the non-phosphorylated vitamers which are then being converted to PLP in the intracellular vitamin B6 salvage pathway [PMID 15483325]. Pyridoxal 5'-phosphate is considered the active form of vitamin B6 and is involved as essential cofactor in amino acid biosynthetic pathways [PMID 7840669] [PMID 11402193] [PMID 11344332] and a diversity of other enzymatic reactions [PMID 17512961] [PMID 19145213]. In plants, PLP is known as cofactor of various key enzymes which play a role in ethylene biosynthesis [PMID 10557240], chlorophyll and tetrapyrrole synthesis [PMID 12767809], de novo sphingolipid biosynthesis [PMID 11171191] and carbohydrate metabolism [PMID 6778873]. Moreover, vitamers have been shown to have antioxidant properties impeding the formation of reactive oxygen species (ROS) and are considered to be involved in stress response pathways [PMID 10687384] [PMID 17227548] [PMID 19903353] [PMID 19145213]. The vitamin B6 salvage pathway for plants is very similar to the bacterial variant (see pyridoxal 5'-phosphate salvage I). Three enzymes from plants catalyzing main reactions in the salvage pathway have been characterized so far. The non-phophorylated vitamers PL, PN, and PM are phosphorylated to PLP, PNP, and PMP through pyridoxal kinase(s). So far the phosphorylation of pyridoxal to pyridoxal 5'-phosphate has been demonstrated in wheat and Arabidopsis. Although not tested as substrates in these experiments it is expected that the pyridoxal kinase works likewise with pyridoxine and pyridoxamine [PMID 12244454] [PMID 15499907]. The reverse reactions catalyzed by phosphatases have been suggested based on homologues of microbial and animal genes that exist in plant genomes but no enzymes have been reported yet. The formed phosphorylated vitamers, i.e. pyridoxine 5'-phosphate and pyridoxamine 5'-phosphate are converted to pyridoxal 5'-phosphate by the catalytic action of pyridoxine/pyrimidine 5'-phosphate oxidases [PMID 17224143] [PMID 7138019]. In addition, a pyridoxal reductase from Arabidopsis has been purified that catalyzes the NADPH-dependent reduction of pyridoxal to pyridoxine [PMID 21533842]. Hence, it appears that plants, with the vitamin B6 salvage pathway, maintain pools of the various vitamers and possess the ability to generate and recycle non-phosphorylated and phosphorylated forms which upon demand generate the active vitamin B6 pyridoxal 5'-phosphate.

Reactions in order:
1. pyridoxine 5'-phosphate + H2O => pyridoxine + phosphate (EC 3.1.3.74; RXN-14181; location: periplasm (sensu Gram-negative Bacteria))
   no enzyme is linked to this step in the database
   follows step 2
2. ATP + pyridoxine => H+ + ADP + pyridoxine 5'-phosphate (EC 2.7.1.35; PNKIN-RXN)
   no enzyme is linked to this step in the database
   follows step 3, 4
3. dioxygen + pyridoxine 5'-phosphate => hydrogen peroxide + pyridoxal 5'-phosphate (EC 1.4.3.5; PNPOXI-RXN)
   enzyme: pyridoxine 5'-phosphate oxidase, encoded by MtrunA17_Chr3g0133251, MtrunA17_Chr8g0346571
   follows step 4, 5
4. H+ + NADPH + pyridoxal <=> NADP+ + pyridoxine (EC 1.1.1.65; PYRIDOXINE-4-DEHYDROGENASE-RXN)
   enzyme: pyridoxine 4-dehydrogenase, encoded by MtrunA17_Chr3g0095421, MtrunA17_Chr3g0127491
   follows step 5
5. pyridoxal + ATP => pyridoxal 5'-phosphate + H+ + ADP (EC 2.7.1.35; PYRIDOXKIN-RXN)
   enzyme: pyridoxal kinase, encoded by MtrunA17_Chr5g0435151
   follows step 9, 3
6. pyridoxamine 5'-phosphate + H2O => pyridoxamine + phosphate (EC 3.1.3.74; RXN-14046)
   no enzyme is linked to this step in the database
   follows step 8, 7
7. ATP + pyridoxamine => H+ + ADP + pyridoxamine 5'-phosphate (EC 2.7.1.35; PYRAMKIN-RXN)
   no enzyme is linked to this step in the database
   follows step 8
8. dioxygen + H2O + pyridoxamine 5'-phosphate => ammonium + hydrogen peroxide + pyridoxal 5'-phosphate (EC 1.4.3.5; PMPOXI-RXN)
   enzyme: pyridoxamine 5'-phosphate oxidase, encoded by MtrunA17_Chr3g0133251, MtrunA17_Chr8g0346571
   follows step 6
9. pyridoxal 5'-phosphate + H2O => pyridoxal + phosphate (EC 3.1.3.74; 3.1.3.74-RXN; location: periplasm (sensu Gram-negative Bacteria), cytosol)
   enzyme: pyridoxal phosphatase, encoded by MtrunA17_Chr1g0193721, MtrunA17_Chr1g0205581, MtrunA17_Chr2g0328451, MtrunA17_Chr4g0009921, MtrunA17_Chr4g0009961, MtrunA17_Chr4g0031841, MtrunA17_Chr4g0045821, MtrunA17_Chr4g0045831, MtrunA17_Chr7g0238911
   follows step 5, 3

Genes (14): MtrunA17_Chr3g0133251, MtrunA17_Chr8g0346571, MtrunA17_Chr3g0095421, MtrunA17_Chr3g0127491, MtrunA17_Chr5g0435151, MtrunA17_Chr1g0193721, MtrunA17_Chr1g0205581, MtrunA17_Chr2g0328451, MtrunA17_Chr4g0009921, MtrunA17_Chr4g0009961, MtrunA17_Chr4g0031841, MtrunA17_Chr4g0045821, MtrunA17_Chr4g0045831, MtrunA17_Chr7g0238911
